Ornithinibacillus sp. 4-3

Carbohydrate-active enzymes of this genome, by CAZy family (locus or protein name [GenBank protein]).
Taxonomy ID: 3231488
Lineage: cellular organisms; Bacteria; Bacillati; Bacillota; Bacilli; Caryophanales; Bacillaceae; Ornithinibacillus; unclassified Ornithinibacillus
Glycoside Hydrolases (GH) in 8 proteins; GlycosylTransferases (GT) in 21 proteins; Carbohydrate Esterases (CE) in 5 proteins; Carbohydrate-Binding Modules (CBM) in 6 proteins

GH3 (1): AB4Y30_14675 (NagZ) [XDK32246.1]
GH13 (1): AB4Y30_05800 [XDK33867.1]
GH23 (1): AB4Y30_11000 [XDK31554.1]
GH73 (1): AB4Y30_15955 [XDK32479.1]
GH73+CBM50 (1): AB4Y30_14200 [XDK32151.1]
GH113 (1): AB4Y30_17470 [XDK32775.1]
GH126 (1): AB4Y30_16500 [XDK32586.1]
GT2 (6): AB4Y30_17460 [XDK32773.1]; AB4Y30_04180 [XDK33564.1]; AB4Y30_04205 [XDK33569.1]; AB4Y30_15950 [XDK32478.1]; AB4Y30_04935 [XDK33700.1]; AB4Y30_16495 [XDK32585.1]
GT4 (3): AB4Y30_09180 (BshA) [XDK34538.1]; AB4Y30_14320 [XDK32175.1]; AB4Y30_15940 [XDK32477.1]
GT26 (1): AB4Y30_16640 [XDK32612.1]
GT28 (2): AB4Y30_14660 [XDK32243.1]; AB4Y30_05520 [XDK33812.1]
GT51 (4): AB4Y30_11360 [XDK31623.1]; AB4Y30_17015 [XDK32687.1]; AB4Y30_09135 [XDK31204.1]; AB4Y30_05690 [XDK33845.1]
GT119 (3): AB4Y30_06625 [XDK34021.1]; AB4Y30_03095 [XDK33359.1]; AB4Y30_06800 (SpovE) [XDK34055.1]
GTnc (2): AB4Y30_14315 [XDK32174.1]; AB4Y30_16875 (WecB) [XDK32659.1]
CE4 (5): AB4Y30_07545 [XDK34193.1]; AB4Y30_16530 [XDK32591.1]; AB4Y30_13370 (PdaA) [XDK31993.1]; AB4Y30_01350 (PdaB) [XDK33054.1]; AB4Y30_12250 [XDK31794.1]
CBM50 (2): AB4Y30_04705 [XDK33657.1]; AB4Y30_01540 [XDK33083.1]
CBM50+CBM50 (1): AB4Y30_17195 [XDK32722.1]
CBM50+CBM50+CBM50+CBM50 (1): AB4Y30_15870 [XDK32464.1]
CBM50+CBM50+GH18 (1): AB4Y30_00070 [XDK32824.1]